Organism: Aeromicrobium fastidiosum. Proteins placed by automatic annotation (unreviewed entries).

Sub-pathway: 1-deoxy-D-xylulose 5-phosphate from D-glyceraldehyde 3-phosphate and pyruvate
Step 1 of 1: 1-deoxy-D-xylulose-5-phosphate synthase (EC 2.2.1.7). Genes: dxs (ESP62_010840, A0A641AL65)
  D-glyceraldehyde 3-phosphate + pyruvate + H(+) = 1-deoxy-D-xylulose 5-phosphate + CO2 [RHEA:12605]

Pathway: 1-deoxy-D-xylulose 5-phosphate biosynthesis (metabolic intermediate biosynthesis) in Aeromicrobium fastidiosum.
